Vitamin B12 metabolism in Flavonifractor plautii ERR1022446
Subsystem of AGORA2 Flavonifractor plautii ERR1022446, a genome-scale metabolic model of Flavonifractor plautii ERR1022446, version 2.01. It holds 26 reactions and 17 genes.

1. Cobinamide adenyltransferase (CBIAT), EC 2.5.1.17
   ATP + Cobinamide + proton <=> Adenosyl cobinamide + triphosphate(5-)  (cytosol)
   Genes: ERR1022446.contigs.RAST.CDS.3293

2. Adenosyl cobinamide kinase (ADOCBIK), EC 2.7.1.156
   Adenosyl cobinamide + ATP => Adenosyl cobinamide phosphate + ADP + proton  (cytosol)
   Genes: ERR1022446.contigs.RAST.CDS.3269

3. Adenosyl cobinamide phosphate guanyltransferase (ACBIPGT), EC 2.7.1.156
   Adenosyl cobinamide phosphate + GTP + proton => Adenosine-GDP-cobinamide + Diphosphate  (cytosol)
   Genes: ERR1022446.contigs.RAST.CDS.3269

4. Adenosylcobalamin 5-phosphate synthase (ADOCBLS), EC 3.1.3.73
   Adenosine-GDP-cobinamide + N1-(alpha-D-ribosyl)-5,6-dimethylbenzimidazole => Adenosylcobalamin + GMP + proton  (cytosol)
   Genes: ERR1022446.contigs.RAST.CDS.3268

5. Adenosyl cobinamide kinase (GTP) (ADOCBIK2), EC 2.7.1.156
   Adenosyl cobinamide + GTP => Adenosyl cobinamide phosphate + GDP + proton  (cytosol)
   Genes: ERR1022446.contigs.RAST.CDS.3269

6. NADH cobIIalamin oxidoreductase (CBL2D), EC 1.16.1.4
   2 Cob(I)alamin + proton + Nicotinamide adenine dinucleotide <=> 2 Cob(II)alamin + Nicotinamide adenine dinucleotide - reduced  (cytosol)
   Genes: ERR1022446.contigs.RAST.CDS.2460 or ERR1022446.contigs.RAST.CDS.4340

7. precorrin-8X methylmutase (CPC8MM), EC 5.4.1.2
   cobalt-precorrin 8 <=> Cobyrinate  (cytosol)
   Genes: ERR1022446.contigs.RAST.CDS.3262

8. Oxygen Independent coproporphyrinogen-III oxidase (CPPPGO2), EC 1.3.99.22
   2 S-Adenosyl-L-methionine + Coproporphyrinogen III => 2 Carbon dioxide + 2 5-Deoxyadenosine + 2 L-methionine + Protoporphyrinogen IX  (cytosol)

9. cob(I)yrinic acid a,c-diamide adenosyltransferase (CYRDAAT), EC 2.5.1.17
   ATP + Cob(I)yrinate a,c diamide + proton => Adenosyl cobyrinate diamide + triphosphate(5-)  (cytosol)
   Genes: ERR1022446.contigs.RAST.CDS.3293

10. adenosylcobyric acid synthase (glutamine-hydrolysing) (ADCYRS), EC 6.3.5.10
   Adenosyl cobyrinate diamide + 4 ATP + 4 L-glutamine + 4 Water => adenosyl-cobyric acid + 4 ADP + 4 L-glutamate + 4 proton + 4 hydrogenphosphate  (cytosol)
   Genes: ERR1022446.contigs.RAST.CDS.3263

11. adenosylcobinamide-phosphate synthase (ADCPS1), EC 6.3.1.10
   adenosyl-cobyric acid + 1-Aminopropan-2-ol + ATP => Adenosyl cobinamide + ADP + proton + hydrogenphosphate  (cytosol)
   Genes: ERR1022446.contigs.RAST.CDS.3265

12. adenosylcobinamide-phosphate synthase (ADCPS2), EC 6.3.1.10
   adenosyl-cobyric acid + D-1-Aminopropan-2-ol O-phosphate + ATP => Adenosyl cobinamide phosphate + ADP + proton + hydrogenphosphate  (cytosol)
   Genes: ERR1022446.contigs.RAST.CDS.3265

13. precorrin-3B C17-methyltransferase (PC17M), EC 2.1.1.131
   S-Adenosyl-L-methionine + Precorrin 3B => S-Adenosyl-L-homocysteine + 3 proton + Precorrin 4  (cytosol)
   Genes: ERR1022446.contigs.RAST.CDS.3274

14. S adenosyl L methionine precorrin 1 C methyltransferase (P1CM)
   S-Adenosyl-L-methionine + Precorrin 1 <=> S-Adenosyl-L-homocysteine + dihydrosirohydrochlorin  (cytosol)
   Genes: ERR1022446.contigs.RAST.CDS.3253

15. S adenosyl L methionine uroporphyrinogen III C methyltransferase (UPP3MT3)
   S-Adenosyl-L-methionine + Uroporphyrinogen III <=> S-Adenosyl-L-homocysteine + proton + Precorrin 1  (cytosol)
   Genes: ERR1022446.contigs.RAST.CDS.3253

16. precorrin-2 C20-methyltransferase (PC20M), EC 2.1.1.130
   S-Adenosyl-L-methionine + dihydrosirohydrochlorin => S-Adenosyl-L-homocysteine + proton + Precorrin 3 A  (cytosol)
   Genes: ERR1022446.contigs.RAST.CDS.3256

17. sirohydrochlorin dehydrogenase (NAD) (SHCHD2), EC 1.3.1.76, 2.1.1.107
   dihydrosirohydrochlorin + Nicotinamide adenine dinucleotide => proton + Nicotinamide adenine dinucleotide - reduced + sirohydrochlorin  (cytosol)

18. sirohydrochlorin cobaltochelatase, irreversible (SHCHCC2), EC 4.99.1.3
   Co2+ + sirohydrochlorin => cobalt-precorrin 2 + proton  (cytosol)
   Genes: ERR1022446.contigs.RAST.CDS.3261

19. precorrin-2 C20-methyltransferase (CPC2MT), EC 2.1.1.130
   S-Adenosyl-L-methionine + cobalt-precorrin 2 => S-Adenosyl-L-homocysteine + cobalt-precorrin 3 + proton  (cytosol)
   Genes: ERR1022446.contigs.RAST.CDS.3256

20. precorrin-3B C17-methyltransferase (CPC3MT), EC 2.1.1.131
   S-Adenosyl-L-methionine + cobalt-precorrin 3 => S-Adenosyl-L-homocysteine + cobalt-precorrin 4  (cytosol)
   Genes: ERR1022446.contigs.RAST.CDS.3274

21. precorrin-4 C11-methyltransferase (CPC4MT), EC 2.1.1.133
   S-Adenosyl-L-methionine + cobalt-precorrin 4 => S-Adenosyl-L-homocysteine + cobalt-precorrin 5 + proton  (cytosol)
   Genes: ERR1022446.contigs.RAST.CDS.3276

22. sirohydrochlorin ferrochelatase (SHCHF), EC 2.1.1.107, 1.3.1.76, 4.99.1.4
   Fe2+ + sirohydrochlorin => 3 proton + Siroheme  (cytosol)
   Genes: ERR1022446.contigs.RAST.CDS.3261

23. precorrin-4 C11-methyltransferase (PC11M), EC 2.1.1.133
   S-Adenosyl-L-methionine + Precorrin 4 => S-Adenosyl-L-homocysteine + proton + Precorrin 5  (cytosol)
   Genes: ERR1022446.contigs.RAST.CDS.3276

24. precorrin-8X methylmutase (PC8XM), EC 5.4.1.2
   proton + Precorrin 8 => Hydrogenobyrinate  (cytosol)
   Genes: ERR1022446.contigs.RAST.CDS.3262

25. alpha-ribazole 5-phosphate phosphatase (RZ5PP), EC 3.1.3.-
   N1-(5-Phospho-alpha-D-ribosyl)-5,6-dimethylbenzimidazole + Water => hydrogenphosphate + N1-(alpha-D-ribosyl)-5,6-dimethylbenzimidazole  (cytosol)
   Genes: ERR1022446.contigs.RAST.CDS.3266 or ERR1022446.contigs.RAST.CDS.4211 or ERR1022446.contigs.RAST.CDS.4210

26. threonine-phosphate decarboxylase (THRPD), EC 4.1.1.81
   proton + L-Threonine O-3-phosphate => D-1-Aminopropan-2-ol O-phosphate + Carbon dioxide  (cytosol)
   Genes: ERR1022446.contigs.RAST.CDS.3264